Folate biosynthesis - Galeopterus variegatus (Sunda flying lemur)
KEGG pathway gvr00790
Organism: Galeopterus variegatus (Sunda flying lemur) (Eukaryotes > Animals > Mammals > Dermoptera)
The steps and any description are KEGG's general ones. This genome's genes are matched to them by orthology.
Class: Metabolism > Metabolism of cofactors and vitamins

Tetrahydrobiopterin biosynthesis, GTP => BH4 (module M00842, complete in this genome):
1) GTP => Formamidopyrimidine nucleoside triphosphate. GTP + H2O <=> Formamidopyrimidine nucleoside triphosphate (R00428, EC 3.5.4.16). Catalysed by GTP cyclohydrolase IA: GCH1 (103590460).
2) Formamidopyrimidine nucleoside triphosphate => 2,5-Diaminopyrimidine nucleoside triphosphate. Formamidopyrimidine nucleoside triphosphate + H2O <=> 2,5-Diaminopyrimidine nucleoside triphosphate + Formate (R05046, EC 3.5.4.16). Catalysed by GTP cyclohydrolase IA: GCH1.
3) 2,5-Diaminopyrimidine nucleoside triphosphate <=> 2,5-Diamino-6-(5'-triphosphoryl-3',4'-trihydroxy-2'-oxopentyl)-amino-4-oxopyrimidine (R05048, EC 3.5.4.16). Catalysed by GTP cyclohydrolase IA: GCH1.
4) 2,5-Diamino-6-(5'-triphosphoryl-3',4'-trihydroxy-2'-oxopentyl)-amino-4-oxopyrimidine => 7,8-Dihydroneopterin 3'-triphosphate. 7,8-Dihydroneopterin 3'-triphosphate + H2O <=> 2,5-Diamino-6-(5'-triphosphoryl-3',4'-trihydroxy-2'-oxopentyl)-amino-4-oxopyrimidine (R04639, EC 3.5.4.16). Catalysed by GTP cyclohydrolase IA: GCH1.
5) 7,8-Dihydroneopterin 3'-triphosphate => 6-Pyruvoyltetrahydropterin. 7,8-Dihydroneopterin 3'-triphosphate <=> 6-Pyruvoyltetrahydropterin + Triphosphate (R04286, EC 4.2.3.12). Catalysed by 6-pyruvoyltetrahydropterin/6-carboxytetrahydropterin synthase: PTS (103596334).
6) 6-Pyruvoyltetrahydropterin => Tetrahydrobiopterin. Tetrahydrobiopterin + 2 NADP+ <=> 6-Pyruvoyltetrahydropterin + 2 NADPH + 2 H+ (R08208, EC 1.1.1.153). Catalysed by sepiapterin reductase: SPR (103599161).

Molybdenum cofactor biosynthesis, GTP => molybdenum cofactor (module M00880, complete in this genome):
1) GTP => (8S)-3',8-Cyclo-7,8-dihydroguanosine 5'-triphosphate. GTP + S-Adenosyl-L-methionine + Reduced acceptor <=> (8S)-3',8-Cyclo-7,8-dihydroguanosine 5'-triphosphate + 5'-Deoxyadenosine + L-Methionine + Acceptor (R09394, EC 4.1.99.22). Catalysed by GTP 3',8-cyclase / cyclic pyranopterin monophosphate synthase: 103582665, 103603333.
2) (8S)-3',8-Cyclo-7,8-dihydroguanosine 5'-triphosphate => Precursor Z. (8S)-3',8-Cyclo-7,8-dihydroguanosine 5'-triphosphate + H2O <=> Precursor Z + Diphosphate (R11372, EC 4.6.1.17). Catalysed by GTP 3',8-cyclase / cyclic pyranopterin monophosphate synthase: 103582665, 103603333.
3) Precursor Z => Molybdopterin. Precursor Z + 2 Thiocarboxy-[sulfur-carrier protein] <=> Molybdopterin + 2 Sulfur-carrier protein (R09395, EC 2.8.1.12). Catalysed by molybdopterin synthase catalytic subunit: MOCS2 (103591120).
4) Molybdopterin => Adenylated molybdopterin. ATP + Molybdopterin <=> Diphosphate + Adenylated molybdopterin (R09726, EC 2.7.7.75). Catalysed by gephyrin: GPHN (103593359).
5) Adenylated molybdopterin => Molybdoenzyme molybdenum cofactor. Adenylated molybdopterin + Molybdate <=> Molybdoenzyme molybdenum cofactor + AMP + H2O (R09735, EC 2.10.1.1). Catalysed by gephyrin: GPHN.

Tetrahydrofolate biosynthesis, GTP => THF (module M00126, partly present):
1) GTP => Formamidopyrimidine nucleoside triphosphate. Reaction R00428 (GCH1), as in step 1 of module M00842.
2) Formamidopyrimidine nucleoside triphosphate => 2,5-Diaminopyrimidine nucleoside triphosphate. Reaction R05046 (GCH1), as in step 2 of module M00842.
3) 2,5-Diaminopyrimidine nucleoside triphosphate => 2,5-Diamino-6-(5'-triphosphoryl-3',4'-trihydroxy-2'-oxopentyl)-amino-4-oxopyrimidine. Reaction R05048 (GCH1), as in step 3 of module M00842.
4) 2,5-Diamino-6-(5'-triphosphoryl-3',4'-trihydroxy-2'-oxopentyl)-amino-4-oxopyrimidine => 7,8-Dihydroneopterin 3'-triphosphate. Reaction R04639 (GCH1), as in step 4 of module M00842.
5) 7,8-Dihydroneopterin 3'-triphosphate => Dihydroneopterin phosphate. Reaction R04638. No gene is listed for this step.
6) Dihydroneopterin phosphate => 7,8-Dihydroneopterin. Reaction R04621. No gene is listed for this step.
Alternative to steps 5-6: 7,8-Dihydroneopterin 3'-triphosphate => 7,8-Dihydroneopterin. 7,8-Dihydroneopterin 3'-triphosphate + 3 H2O <=> 7,8-Dihydroneopterin + 3 Orthophosphate (R04620, EC 3.1.3.1). Catalysed by alkaline phosphatase: 103582266, ALPL (103601381).
7) 7,8-Dihydroneopterin => 6-(Hydroxymethyl)-7,8-dihydropterin. Reaction R03504. No gene is listed for this step.
8) 6-(Hydroxymethyl)-7,8-dihydropterin => 6-Hydroxymethyl-7,8-dihydropterin diphosphate. Reaction R03503. No gene is listed for this step.
9) From the product of step 7: 6-(Hydroxymethyl)-7,8-dihydropterin => Dihydropteroate. Reaction R03066. No gene is listed for this step.
10) From the product of step 8: 6-Hydroxymethyl-7,8-dihydropterin diphosphate => Dihydropteroate. Reaction R03067. No gene is listed for this step.
11) Dihydropteroate => Dihydrofolate. ATP + Dihydropteroate + L-Glutamate <=> ADP + Orthophosphate + Dihydrofolate (R02237, EC 6.3.2.17). Catalysed by folylpolyglutamate synthase: FPGS (103589002).
12) Dihydrofolate <=> Tetrahydrofolate. Tetrahydrofolate + NAD+ <=> Dihydrofolate + NADH + H+ (R00936, EC 1.5.1.3). Catalysed by dihydrofolate reductase: DHFR (103585601). Alternatively: Tetrahydrofolate + NADP+ <=> Dihydrofolate + NADPH + H+ (R00939, EC 1.5.1.3). Catalysed by dihydrofolate reductase: DHFR.

Further reactions:
7,8-Dihydroneopterin 3'-triphosphate => 6-Carboxy-5,6,7,8-tetrahydropterin. 7,8-Dihydroneopterin 3'-triphosphate + H2O <=> 6-Carboxy-5,6,7,8-tetrahydropterin + Acetaldehyde + Triphosphate (R09959, EC 4.1.2.50). Catalysed by 6-pyruvoyltetrahydropterin/6-carboxytetrahydropterin synthase: PTS.
Dihydrofolate <=> Folate. Dihydrofolate + NAD+ <=> Folate + NADH + H+ (R02235, EC 1.5.1.3). Catalysed by dihydrofolate reductase: DHFR.
Folate => Tetrahydrofolate. Tetrahydrofolate + 2 NAD+ <=> Folate + 2 NADH + 2 H+ (R00937, EC 1.5.1.3). Catalysed by dihydrofolate reductase: DHFR.
Tetrahydrofolate <=> THF-L-glutamate. ATP + Tetrahydrofolate + L-Glutamate <=> ADP + Orthophosphate + THF-L-glutamate (R00942, EC 6.3.2.17). Catalysed by folylpolyglutamate synthase: FPGS.
Folate => Tetrahydrofolate. Tetrahydrofolate + 2 NADP+ <=> Folate + 2 NADPH + 2 H+ (R00940, EC 1.5.1.3). Catalysed by dihydrofolate reductase: DHFR.
Dihydrofolate <=> Folate. Dihydrofolate + NADP+ <=> Folate + NADPH + H+ (R02236, EC 1.5.1.3). Catalysed by dihydrofolate reductase: DHFR.
6-Pyruvoyltetrahydropterin => 6-Lactoyl-5,6,7,8-tetrahydropterin. 6-Lactoyl-5,6,7,8-tetrahydropterin + NADP+ <=> 6-Pyruvoyltetrahydropterin + NADPH + H+ (R04285, EC 1.1.1.184, 1.1.1.21). Catalysed by aldehyde reductase: 103601033, AKR1B1 (103601035); carbonyl reductase 1: CBR1 (103592861).
6-Lactoyl-5,6,7,8-tetrahydropterin => Tetrahydrobiopterin. Tetrahydrobiopterin + NADP+ <=> 6-Lactoyl-5,6,7,8-tetrahydropterin + NADPH + H+ (R01813, EC 1.1.1.153). Catalysed by sepiapterin reductase: SPR.
Tetrahydrobiopterin => 4a-Hydroxytetrahydrobiopterin. L-Phenylalanine + Tetrahydrobiopterin + Oxygen <=> L-Tyrosine + 4a-Hydroxytetrahydrobiopterin (R07211, EC 1.14.16.1). Catalysed by phenylalanine-4-hydroxylase: PAH (103606889).
4a-Hydroxytetrahydrobiopterin => Dihydrobiopterin. 4a-Hydroxytetrahydrobiopterin <=> Dihydrobiopterin + H2O (R04734, EC 4.2.1.96). Catalysed by 4a-hydroxytetrahydrobiopterin dehydratase: 103591786, PCBD1 (103599742).
Dihydrobiopterin <=> Tetrahydrobiopterin. Dihydrobiopterin + NADH + H+ <=> Tetrahydrobiopterin + NAD+ (R01793, EC 1.5.1.34). Catalysed by dihydropteridine reductase: QDPR (103603635).
Tetrahydrobiopterin => 4a-Hydroxytetrahydrobiopterin. L-Tyrosine + Tetrahydrobiopterin + Oxygen <=> 3,4-Dihydroxy-L-phenylalanine + 4a-Hydroxytetrahydrobiopterin (R07212, EC 1.14.16.2). Catalysed by tyrosine 3-monooxygenase: TH (103595280).
Tetrahydrobiopterin => 4a-Hydroxytetrahydrobiopterin. L-Tryptophan + Tetrahydrobiopterin + Oxygen <=> 5-Hydroxy-L-tryptophan + 4a-Hydroxytetrahydrobiopterin (R07213, EC 1.14.16.4). Catalysed by tryptophan 5-monooxygenase: 103583323, TPH2 (103599893), TPH1 (103605039).
Dihydrobiopterin <=> Tetrahydrobiopterin. Dihydrobiopterin + NADPH + H+ <=> Tetrahydrobiopterin + NADP+ (R01794, EC 1.5.1.34). Catalysed by dihydropteridine reductase: QDPR.
7,8-Dihydrobiopterin => Tetrahydrobiopterin. Tetrahydrobiopterin + NADP+ <=> 7,8-Dihydrobiopterin + NADPH + H+ (R11765, EC 1.5.1.3). Catalysed by dihydrofolate reductase: DHFR.
Sepiapterin => 7,8-Dihydrobiopterin. 7,8-Dihydrobiopterin + NADP+ <=> Sepiapterin + NADPH + H+ (R02975, EC 1.1.1.153, 1.1.1.184). Catalysed by sepiapterin reductase: SPR; carbonyl reductase 1: CBR1.
6-Pyruvoyltetrahydropterin => 6-(1'-Hydroxy-2'-oxopropyl)-tetrahydropterin. 6-(1'-Hydroxy-2'-oxopropyl)-tetrahydropterin + NADP+ <=> 6-Pyruvoyltetrahydropterin + NADPH + H+ (R11763, EC 1.1.1.153, 1.1.1.213). Catalysed by sepiapterin reductase: SPR; aldo-keto reductase family 1 member C3: 103602898, 103610229, 103610426.
6-(1'-Hydroxy-2'-oxopropyl)-tetrahydropterin => Tetrahydrobiopterin. Tetrahydrobiopterin + NADP+ <=> 6-(1'-Hydroxy-2'-oxopropyl)-tetrahydropterin + NADPH + H+ (R11764, EC 1.1.1.21). Catalysed by aldehyde reductase: 103601033, AKR1B1.
Molybdoenzyme molybdenum cofactor => Thio-molybdenum cofactor. Molybdoenzyme molybdenum cofactor + L-Cysteine + Reduced acceptor + H+ <=> Thio-molybdenum cofactor + L-Alanine + H2O + Acceptor (R11583, EC 2.8.1.9). Catalysed by molybdenum cofactor sulfurtransferase: MOCOS (103595303).
THF-polyglutamate <=> THF-polyglutamate. ATP + THF-polyglutamate(n) + L-Glutamate <=> ADP + Orthophosphate + THF-polyglutamate(n+1) (R04241, EC 6.3.2.17). Catalysed by folylpolyglutamate synthase: FPGS.
THF-polyglutamate => Tetrahydrofolate. THF-polyglutamate + (n-1) H2O <=> Tetrahydrofolate + (n-1) L-Glutamate (R04242, EC 3.4.19.9). Catalysed by gamma-glutamyl hydrolase: GGH (103606992).

Modules complete in this genome:
Tetrahydrobiopterin biosynthesis, GTP => BH4 (M00842)
Molybdenum cofactor biosynthesis, GTP => molybdenum cofactor (M00880)
